Organism: Thermogutta terrifontis. Proteins placed by automatic annotation (unreviewed entries).

Member: 6-carboxytetrahydropterin synthase (EC 4.1.2.50). Genes: THTE_3393 (A0A286RJ50), THTE_4238 (A0A286RLJ4)
  7,8-dihydroneopterin 3'-triphosphate + H2O = 6-carboxy-5,6,7,8-tetrahydropterin + triphosphate + acetaldehyde + 2 H(+) [RHEA:27966]
Member: 7-carboxy-7-deazaguanine synthase (EC 4.3.99.3). Genes: queE (THTE_4464, A0A286RM60)
  6-carboxy-5,6,7,8-tetrahydropterin + H(+) = 7-carboxy-7-carbaguanine + NH4(+) [RHEA:27974]
Member: 7-cyano-7-deazaguanine synthase (EC 6.3.4.20). Genes: queC (THTE_4463, A0A286RM67)
  7-carboxy-7-carbaguanine + NH4(+) + 2 ATP = 7-cyano-7-carbaguanine + 2 AMP + 2 diphosphate + 2 H(+) [RHEA:27982]

Pathway: 7-cyano-7-deazaguanine biosynthesis (purine metabolism) in Thermogutta terrifontis.
